MapMan bin: Protein modification > acetylation
Species: Ceratophyllum demersum
Database: MapMan bin assignment (PLAZA 5.0)
Identifier: 18.2
Parent bin: Protein modification
Child terms with annotated genes: Protein modification > acetylation > NatA N-terminal acetylase complex (4); Protein modification > acetylation > NatB N-terminal acetylase complex (3); Protein modification > acetylation > NatC N-terminal acetylase complex (4); Protein modification > acetylation > N-terminal acetylase (NatD) (1); Protein modification > acetylation > N-terminal acetylase (NatE) (2); Protein modification > acetylation > N-terminal acetylase (NAA70) (2); Protein modification > acetylation > N-terminal acetylase (NAA60) (1)

Protein modification > acetylation > NatA N-terminal acetylase complex (4):
- CDE02G0928
- CDE06G0582
- CDE07G0468
- CDE08G0672

Protein modification > acetylation > NatB N-terminal acetylase complex (3):
CDE02G2156, CDE04G2228, CDE07G1129

Protein modification > acetylation > NatC N-terminal acetylase complex (4):
CDE02G1951, CDE05G1976, CDE06G1050, CDE05G1862

Protein modification > acetylation > N-terminal acetylase (NatD) (1):
- CDE07G0316

Protein modification > acetylation > N-terminal acetylase (NatE) (2):
CDE01G0001 CDE02G1057

Protein modification > acetylation > N-terminal acetylase (NAA70) (2):
CDE04G1444, CDE06G2540

Protein modification > acetylation > N-terminal acetylase (NAA60) (1):
CDE06G0869
